Organism: Tepidiforma thermophila. Proteins placed by automatic annotation (unreviewed entries).

Sub-pathway: 5-phospho-alpha-D-ribose 1-diphosphate from D-ribose 5-phosphate (route I)
Step 1 of 1: ribose-phosphate diphosphokinase (EC 2.7.6.1). Genes: prs (A9A59_0552, A0A2A9HBL3)
  D-ribose 5-phosphate + ATP = 5-phospho-alpha-D-ribose 1-diphosphate + AMP + H(+) [RHEA:15609]

Pathway: 5-phospho-alpha-D-ribose 1-diphosphate biosynthesis (metabolic intermediate biosynthesis) in Tepidiforma thermophila.
